Monobactam biosynthesis - Providencia heimbachae
KEGG pathway phei00261
Organism: Providencia heimbachae (Prokaryotes > Bacteria > Enterobacteria > Providencia)
The steps and any description are KEGG's general ones. This genome's genes are matched to them by orthology.
Class: Metabolism > Biosynthesis of other secondary metabolites

Monobactams are beta-lactam antibiotics containing a monocyclic beta-lactam nucleus, which is structurally different from penicillin and cephalosporin core structures with another fused ring. This diagram shows biosynthesis of nocardicin A, a naturally occurring monobactam, via the pentapeptide formed by condensation of L-4-hydroxyphenylglycine (L-pHPG), L-arginine and L-serine. Other naturally occurring monobactams are also shown but the biosynthetic pathway is not yet fully characterized. Sulfazecin and other 3-aminomonobactamic acid derivatives are derived from serine or threonine, and tabtoxinine-beta-lactam is a phytotoxin. Aztreonam, a synthetic monobactam originally isolated as SQ 26,180 from Chromobacterium violaceum, is the first clinically used monobactam.

Reactions:
L-Aspartate => 4-Phospho-L-aspartate. ATP + L-Aspartate <=> ADP + 4-Phospho-L-aspartate (R00480, EC 2.7.2.4). Catalysed by aspartate kinase: lysC (NCTC12003_00438); bifunctional aspartokinase / homoserine dehydrogenase 1: thrA (NCTC12003_00664); bifunctional aspartokinase / homoserine dehydrogenase 2: metL (NCTC12003_03838).
Sulfate => Adenylyl sulfate. ATP + Sulfate <=> Diphosphate + Adenylyl sulfate (R00529, EC 2.7.7.4). Catalysed by sulfate adenylyltransferase subunit 1: cysN (NCTC12003_00947); sulfate adenylyltransferase subunit 2: cysD (NCTC12003_00946).
Pyruvate + L-Aspartate 4-semialdehyde => (2S,4S)-4-Hydroxy-2,3,4,5-tetrahydrodipicolinate. L-Aspartate 4-semialdehyde + Pyruvate <=> (2S,4S)-4-Hydroxy-2,3,4,5-tetrahydrodipicolinate + H2O (R10147, EC 4.3.3.7). Catalysed by 4-hydroxy-tetrahydrodipicolinate synthase: dapA_1 (NCTC12003_01807), dapA_2 (NCTC12003_02200).
(2S,4S)-4-Hydroxy-2,3,4,5-tetrahydrodipicolinate => 2,3,4,5-Tetrahydrodipicolinate. 2,3,4,5-Tetrahydrodipicolinate + NAD+ + H2O <=> (2S,4S)-4-Hydroxy-2,3,4,5-tetrahydrodipicolinate + NADH + H+ (R04198, EC 1.17.1.8). Catalysed by 4-hydroxy-tetrahydrodipicolinate reductase: dapB (NCTC12003_00694).
(2S,4S)-4-Hydroxy-2,3,4,5-tetrahydrodipicolinate => 2,3,4,5-Tetrahydrodipicolinate. 2,3,4,5-Tetrahydrodipicolinate + NADP+ + H2O <=> (2S,4S)-4-Hydroxy-2,3,4,5-tetrahydrodipicolinate + NADPH + H+ (R04199, EC 1.17.1.8). Catalysed by 4-hydroxy-tetrahydrodipicolinate reductase: dapB.

Other genes on the map:
asd (NCTC12003_00007): Aspartate-semialdehyde dehydrogenase [K00133; EC 1.2.1.11]

Compounds on the reference map, across all species:
S-Adenosyl-L-methionine; Pyruvate; L-Aspartate; Sulfate; L-Arginine; L-Serine; L-Tyrosine; L-Threonine; Adenylyl sulfate; L-Aspartate 4-semialdehyde; Isonocardicin A; 3-(4-Hydroxyphenyl)pyruvate; Nocardicin E; Nocardicin A; 4-Phospho-L-aspartate; (S)-4-Hydroxymandelate; 4-Hydroxyphenylglyoxylate; 2,3,4,5-Tetrahydrodipicolinate; N-Acetyl-L-2-amino-6-oxopimelate; L-4-Hydroxyphenylglycine; SQ 26180; Nocardicin C; Isonocardicin C; Nocardicin G; (2S,4S)-4-Hydroxy-2,3,4,5-tetrahydrodipicolinate; C20911; C20912; C20913; C20914; C20915; C20916; Tabtoxin; Tabtoxinine-beta-lactam; Isotabtoxin; Tabtoxinine-delta-lactam; N1-Acetyl-tabtoxinine-beta-lactam; Sulfazecin; MM 42842; 3alpha-Hydroxy-3-aminoacylmonobactamic acid

Related pathways:
Alanine, aspartate and glutamate metabolism; Glycine, serine and threonine metabolism; Lysine biosynthesis; Phenylalanine, tyrosine and tryptophan biosynthesis
